Pyridoxal 5'-phosphate biosynthesis in Umezawaea tangerina

Class: Cofactor biosynthesis. Proteins placed by automatic annotation (unreviewed entries).

Member: pyridoxal 5'-phosphate synthase (glutamine hydrolyzing) (EC 4.3.3.6). Genes: pdxS (CLV43_10616, A0A2T0T3P6)
  aldehydo-D-ribose 5-phosphate + D-glyceraldehyde 3-phosphate + L-glutamine = pyridoxal 5'-phosphate + L-glutamate + phosphate + 3 H2O + H(+) [RHEA:31507]
Member: pyridoxal 5'-phosphate synthase (glutamine hydrolyzing) (EC 4.3.3.6); glutaminase (EC 3.5.1.2). Genes: pdxT (CLV43_1067, A0A2T0T3S1)
  aldehydo-D-ribose 5-phosphate + D-glyceraldehyde 3-phosphate + L-glutamine = pyridoxal 5'-phosphate + L-glutamate + phosphate + 3 H2O + H(+) [RHEA:31507]
  L-glutamine + H2O = L-glutamate + NH4(+) [RHEA:15889]
